MapMan bin: Vesicle trafficking > Golgi-ER retrograde trafficking > protein cargo receptor activities > cargo receptor (ERV-B)
Species: Brachypodium distachyon
Database: MapMan bin assignment (PLAZA 5.0)
Identifier: 22.2.2.2
Parent bin: Vesicle trafficking > Golgi-ER retrograde trafficking > protein cargo receptor activities

Genes assigned to this bin (1):
- LOC100822580 (endoplasmic reticulum-Golgi intermediate compartment protein 3)
